Organism: Turneriella parva DSM 21527. Proteins placed by automatic annotation (unreviewed entries).

Sub-pathway: IMP from hypoxanthine
Step 1 of 1: hypoxanthine phosphoribosyltransferase (EC 2.4.2.8). Genes: Turpa_3184 (I4B966)
  IMP + diphosphate = hypoxanthine + 5-phospho-alpha-D-ribose 1-diphosphate [RHEA:17973]
  GMP + diphosphate = guanine + 5-phospho-alpha-D-ribose 1-diphosphate [RHEA:25424]

Pathway: IMP biosynthesis via salvage pathway (purine metabolism) in Turneriella parva DSM 21527.
